Multi-process regulation > phosphatidylinositol and inositol phosphate system > degradation > 5-phosphatase activities > type-IV inositol-polyphosphate 5-phosphatase
Durio zibethinus, MapMan bin assignment (PLAZA 5.0)

Identifier: 27.5.2.4.3
Parent bin: Multi-process regulation > phosphatidylinositol and inositol phosphate system > degradation > 5-phosphatase activities

Genes assigned to this bin (1):
- Duzib093G0105
